Cytoskeleton organisation > microfilament network > actin polymerisation > fimbrin actin-crosslinking factor
Sorghum bicolor, MapMan bin assignment (PLAZA 5.0)

Identifier: 20.2.2.4
Parent bin: Cytoskeleton organisation > microfilament network > actin polymerisation

Genes assigned to this bin (3):
- LOC8070579 (fimbrin-5)
- LOC8071774 (fimbrin-4)
- LOC8075510 (fimbrin-2)
